Regulation of mitotic cell cycle

Organism: Sus scrofa
Source: Reactome R-SSC-453276

Inferred computationally, by protein orthology, from the curated human pathway; names of forms and residue numbers follow that pathway's proteins.

Part of: Cell Cycle, Mitotic
Child pathways:
- APC/C-mediated degradation of cell cycle proteins

Members (sub-pathways included) (62): A0A286ZS34, ADRM1, ANAPC1, ANAPC10, ANAPC11, ANAPC15, ANAPC16, ANAPC2, ANAPC4, ANAPC5, ANAPC7, AURKA, AURKB, BUB1B, BUB3, CCNA1, CCNA2, CCNB1, CDC14A, CDC16, CDC20, CDC23, CDC26, CDC27, CDK1, CDK2, FBXO5, FZR1, MAD2L1, PLK1, PSMA3, PSMA6, PSMA7, PSMB1, PSMB2, PSMB3, PSMB7, PSMC1, PSMC2, PSMC3, PSMC4, PSMC6, PSMD1, PSMD11, PSMD12, PSMD13, PSMD14, PSMD2, PSMD3, PSMD6, PSMD7, PSMD8, PTTG1, RB1, RPS27A, SKP2, UBA52, UBC, UBE2C, UBE2D1, UBE2E1, UBE2S